One subsystem of Aory_draft (panAsp-GEM), a genome-scale metabolic model of Aspergillus oryzae: 30 reactions and 22 genes.

1. D-Sorbitol dehydrogenase (acceptor), EC 1.1.99.21
   NADH + L-sorbose → NAD(+) + D-sorbitol  (cytosol)
   Genes: AO090020000558

2. Mannitol-1-phosphate dehydrogenase, EC 1.1.1.17
   D-mannitol 1-phosphate + NAD(+) ⇌ beta-D-fructofuranose 6-phosphate + NADH  (cytosol)
   Genes: AO090113000029

3. Mannose-6-phosphate isomerase, EC 5.3.1.8
   D-mannose 6-phosphate ⇌ beta-D-fructofuranose 6-phosphate  (cytosol)
   Genes: AO090102000159

4. Mannose-6-phosphate isomerase, EC 5.3.1.8
   D-mannose 6-phosphate ⇌ beta-D-fructofuranose 6-phosphate  (cytosol)
   Genes: AO090026000258

5. Mannose-6-phosphate isomerase, EC 5.3.1.8
   D-mannose 6-phosphate ⇌ beta-D-fructofuranose 6-phosphate  (cytosol)
   Genes: AO090103000120

6. 6-phosphofructo-2-kinase, EC 2.7.1.105
   ATP + beta-D-fructofuranose 6-phosphate → ADP + D-fructose 2,6-bisphosphate  (cytosol)
   Genes: AO090010000582

7. Fructose-2,6-bisphosphatase, EC 3.1.3.46
   D-fructose 2,6-bisphosphate + H2O → beta-D-fructofuranose 6-phosphate + phosphate  (cytosol)
   Genes: AO090103000218

8. 6-phosphofructo-2-kinase, EC 2.7.1.105
   ATP + beta-D-fructofuranose 6-phosphate → ADP + D-fructose 2,6-bisphosphate  (cytosol)
   Genes: AO090023000150

9. D-mannonate oxidoreductase, EC 1.1.1.67
   D-mannitol + NAD(+) ⇌ D-fructose + NADH  (cytosol)
   Genes: AO090023001001

10. Hexokinase, EC 2.7.1.1
   ATP + D-fructose → ADP + beta-D-fructofuranose 6-phosphate  (cytosol)
   Genes: AO090023000448

11. Hexokinase, EC 2.7.1.1
   ATP + D-fructose → ADP + beta-D-fructofuranose 6-phosphate  (cytosol)
   Genes: AO090012000976

12. Hexokinase, EC 2.7.1.1
   ATP + D-fructose → ADP + beta-D-fructofuranose 6-phosphate  (cytosol)
   Genes: AO090102000361

13. Hexokinase, EC 2.7.1.1
   ATP + D-fructose → ADP + beta-D-fructofuranose 6-phosphate  (cytosol)
   Genes: AO090020000670

14. Hexokinase, EC 2.7.1.1
   ATP + D-fructose → ADP + beta-D-fructofuranose 6-phosphate  (cytosol)
   Genes: AO090012000389

15. Sorbitol dehydrogenase, EC 1.1.1.14
   NAD(+) + D-sorbitol → D-fructose + NADH  (cytosol)
   Genes: AO090120000132

16. Sorbitol dehydrogenase, EC 1.1.1.14
   NAD(+) + D-sorbitol → D-fructose + NADH  (cytosol)
   Genes: AO090120000132

17. Sorbitol dehydrogenase, EC 1.1.1.14
   NAD(+) + D-sorbitol → D-fructose + NADH  (cytosol)
   Genes: AO090003000140

18. Mannitol-1-phosphatase, EC 3.1.3.22
   H2O + D-mannitol 1-phosphate → D-mannitol + phosphate  (cytosol)

19. Phosphomannomutase, EC 5.4.2.8
   D-mannose 1-phosphate ⇌ D-mannose 6-phosphate  (cytosol)
   Genes: AO090102000067

20. Mannose-1-phosphate guanylyltransferase, EC 2.7.7.13
   GTP + D-mannose 1-phosphate → GDP-mannose + diphosphate  (cytosol)
   Genes: AO090026000392

21. GDP-mannose pyrophosphorylase, EC 2.7.7.22
   GDP + D-mannose 1-phosphate ⇌ GDP-mannose + phosphate  (cytosol)
   Genes: AO090023000546

22. UDP-glucose glycoprotein glucosyltransferase, EC 2.4.1.-
   GDP-mannose → GDP + mannans  (cytosol)
   Genes: AO090012000711

23. UDP-glucose glycoprotein glucosyltransferase, EC 2.4.1.-
   GDP-mannose → 1,4-beta-D-mannan + GDP  (cytosol)
   Genes: AO090012000711

24. Endo-1,4-beta-mannosidase, EC 3.2.1.78
   1,4-beta-D-mannan → D-mannose  (cytosol)
   Genes: AO090026000735

25. Hexokinase, EC 2.7.1.1
   ATP + D-mannose → ADP + D-mannose 6-phosphate  (cytosol)
   Genes: AO090023000448

26. Hexokinase, EC 2.7.1.1
   ATP + D-mannose → ADP + D-mannose 6-phosphate  (cytosol)
   Genes: AO090012000976

27. Hexokinase, EC 2.7.1.1
   ATP + D-mannose → ADP + D-mannose 6-phosphate  (cytosol)
   Genes: AO090102000361

28. Hexokinase, EC 2.7.1.1
   ATP + D-mannose → ADP + D-mannose 6-phosphate  (cytosol)
   Genes: AO090020000670

29. Hexokinase, EC 2.7.1.1
   ATP + D-mannose → ADP + D-mannose 6-phosphate  (cytosol)
   Genes: AO090012000389

30. Endo-1,4-beta-mannosidase, EC 3.2.1.78
   1,4-beta-D-mannan → D-mannose  (cytosol)
   Genes: AO090026000394

Genes: AO090020000558, AO090102000159, AO090026000258, AO090103000120, AO090023000448, AO090012000976, AO090102000361, AO090020000670, AO090012000389, AO090113000029, AO090023001001, AO090010000582, AO090023000150, AO090103000218, AO090102000067, AO090026000392, AO090023000546, AO090012000711, AO090120000132, AO090003000140, AO090026000735, AO090026000394

Subsystem: Mannose/Mannitol, Fructose and Sorbose/Sorbitol metabolism